Thiamine diphosphate biosynthesis in Hyaloscypha bicolor E

Class: Cofactor biosynthesis. Proteins placed by automatic annotation (unreviewed entries).

Sub-pathway: thiamine diphosphate from thiamine
Step 1 of 1: thiamine diphosphokinase (EC 2.7.6.2). Genes: K444DRAFT_585991 (A0A2J6TI58)
  thiamine + ATP = thiamine diphosphate + AMP + H(+) [RHEA:11576]

Sub-pathway: thiamine phosphate from 4-amino-2-methyl-5-diphosphomethylpyrimidine and 4-methyl-5-(2-phosphoethyl)-thiazole
Step 1 of 1: thiamine phosphate synthase (EC 2.5.1.3); hydroxyethylthiazole kinase (EC 2.7.1.50). Genes: K444DRAFT_667178 (A0A2J6SX74)
  4-methyl-5-(2-phosphooxyethyl)-thiazole + 4-amino-2-methyl-5-(diphosphooxymethyl)pyrimidine + H(+) = thiamine phosphate + diphosphate [RHEA:22328]
  2-(2-carboxy-4-methylthiazol-5-yl)ethyl phosphate + 4-amino-2-methyl-5-(diphosphooxymethyl)pyrimidine + 2 H(+) = thiamine phosphate + CO2 + diphosphate [RHEA:47848]
  2-[(2R,5Z)-2-carboxy-4-methylthiazol-5(2H)-ylidene]ethyl phosphate + 4-amino-2-methyl-5-(diphosphooxymethyl)pyrimidine + 2 H(+) = thiamine phosphate + CO2 + diphosphate [RHEA:47844]
  5-(2-hydroxyethyl)-4-methylthiazole + ATP = 4-methyl-5-(2-phosphooxyethyl)-thiazole + ADP + H(+) [RHEA:24212]

Not placed at a step:
Member. Genes: K444DRAFT_618298 (A0A2J6SSU0)
  N(6)-(pyridoxal phosphate)-L-lysyl-[4-amino-5-hydroxymethyl-2-methylpyrimidine phosphate synthase] + L-histidyl-[4-amino-5-hydroxymethyl-2-methylpyrimidine phosphate synthase] + 2 Fe(3+) + 4 H2O = L-lysyl-[4-amino-5-hydroxymethyl-2-methylpyrimidine phosphate synthase] + (2S)-2-amino-5-hydroxy-4-oxopentanoyl-[4-amino-5-hydroxymethyl-2-methylpyrimidine phosphate synthase] + 4-amino-2-methyl-5-(phosphooxymethyl)pyrimidine + 3-oxopropanoate + 2 Fe(2+) + 2 H(+) [RHEA:65756]
